Organism: Microbotryum lychnidis-dioicae p1A1 Lamole. Proteins placed by automatic annotation (unreviewed entries).

Other members. Genes: MVLG_02011 (U5H3V6)

Pathway: purine nucleoside salvage (purine metabolism) in Microbotryum lychnidis-dioicae p1A1 Lamole.
